Glycerophospholipid metabolism in Fusobacterium ulcerans 12-1B

Class: Membrane lipid metabolism. Proteins placed by automatic annotation (unreviewed entries).

Member: glycerol-3-phosphate dehydrogenase [NAD(P)(+)] (EC 1.1.1.94); glycerol-3-phosphate dehydrogenase (NAD(+)) (EC 1.1.1.8). Genes: gpsA (HMPREF0402_03022, H1PX79)
  sn-glycerol 3-phosphate + NAD(+) = dihydroxyacetone phosphate + NADH + H(+) [RHEA:11092]
  sn-glycerol 3-phosphate + NADP(+) = dihydroxyacetone phosphate + NADPH + H(+) [RHEA:11096]
